L-valine biosynthesis in Paenibacillus naphthalenovorans

Class: Amino-acid biosynthesis. Proteins placed by automatic annotation (unreviewed entries).

Sub-pathway: L-valine from pyruvate
Step 1 of 4: acetolactate synthase (EC 2.2.1.6). Genes: IJ22_37340 (A0A0U2UCT5), IJ22_37330 (A0A0U2VX53)
  2 pyruvate + H(+) = (2S)-2-acetolactate + CO2 [RHEA:25249]
Step 2 of 4: ketol-acid reductoisomerase (NADP(+)) (EC 1.1.1.86); ketol-acid reductoisomerase [NAD(P)(+)] (EC 1.1.1.383). Genes: ilvC (IJ22_37320, A0A0U2VTR2)
  (2R)-2,3-dihydroxy-3-methylbutanoate + NADP(+) = (2S)-2-acetolactate + NADPH + H(+) [RHEA:22068]
  (2R,3R)-2,3-dihydroxy-3-methylpentanoate + NADP(+) = (S)-2-ethyl-2-hydroxy-3-oxobutanoate + NADPH + H(+) [RHEA:13493]
Step 3 of 4: dihydroxy-acid dehydratase (EC 4.2.1.9). Genes: ilvD (IJ22_31070, A0A0U2UB98)
  (2R)-2,3-dihydroxy-3-methylbutanoate = 3-methyl-2-oxobutanoate + H2O [RHEA:24809]
  (2R,3R)-2,3-dihydroxy-3-methylpentanoate = (S)-3-methyl-2-oxopentanoate + H2O [RHEA:27694]
Step 4 of 4: branched-chain-amino-acid transaminase (EC 2.6.1.42). Genes: ilvE (IJ22_28490, A0A0U2VR46)
  L-valine + 2-oxoglutarate = 3-methyl-2-oxobutanoate + L-glutamate [RHEA:24813]
  L-isoleucine + 2-oxoglutarate = (S)-3-methyl-2-oxopentanoate + L-glutamate [RHEA:24801]
  L-leucine + 2-oxoglutarate = 4-methyl-2-oxopentanoate + L-glutamate [RHEA:18321]
